A KEGG organism pathway
Organism: Desulfoscipio gibsoniae (Prokaryotes > Bacteria > Clostridia > Desulfoscipio)
The steps and any description are KEGG's general ones. This genome's genes are matched to them by orthology.

[Reactions]
1-Hydroxymethylnaphthalene => 1-Naphthaldehyde. 1-Hydroxymethylnaphthalene + NAD+ <=> 1-Naphthaldehyde + NADH + H+ (R06917, EC 1.1.1.1). Catalysed by acetaldehyde dehydrogenase / alcohol dehydrogenase: Desgi_0898; alcohol dehydrogenase: Desgi_1496, Desgi_3037.
(2-Naphthyl)methanol => 2-Naphthaldehyde. (2-Naphthyl)methanol + NAD+ <=> 2-Naphthaldehyde + NADH + H+ (R06927, EC 1.1.1.1). Catalysed by acetaldehyde dehydrogenase / alcohol dehydrogenase: Desgi_0898; alcohol dehydrogenase: Desgi_1496, Desgi_3037.

Name of this pathway: Naphthalene degradation - Desulfoscipio gibsoniae
KEGG pathway dgi00626
Class: Metabolism > Xenobiotics biodegradation and metabolism
